MapMan bin: Photosynthesis > photophosphorylation > chlororespiration > NADH dehydrogenase-like (NDH) complex > assembly and maintenance > Cpn60 chaperonin heterodimer > subunit beta
Species: Cucumis sativus
Database: MapMan bin assignment (MapMan store resource 536)
Identifier: 1.1.8.1.6.2.2
Parent bin: Photosynthesis > photophosphorylation > chlororespiration > NADH dehydrogenase-like (NDH) complex > assembly and maintenance > Cpn60 chaperonin heterodimer

Genes assigned to this bin (2):
- csav3_1g041580
- csav3_5g033630
